Ligand: IL17A
Organism: Bos taurus
Protein name: Interleukin-17A

Receptors in cell-cell communication lists:
1. IL17RA: listed by ConnectomeDB2025; inferred from the human pair; PMID 18684971, 9367539
2. IL17RC: listed by ConnectomeDB2025; inferred from the human pair; PMID 18684971
3. IL17RD: listed by ConnectomeDB2025; inferred from the human pair; PMID 31175175